(R)-noradrenaline biosynthesis in Cephalopterus ornatus

Class: Catecholamine biosynthesis. Proteins placed by automatic annotation (unreviewed entries).

Sub-pathway: (R)-noradrenaline from dopamine
Step 1 of 1: dopamine beta-monooxygenase (EC 1.14.17.1). Genes: Dbh (CEPORN_R05906, A0A7K5UI40)
  dopamine + 2 L-ascorbate + O2 = (R)-noradrenaline + 2 monodehydro-L-ascorbate radical + H2O [RHEA:19117]
